AGORA2 Brevundimonas subvibrioides ATCC 15264: genome-scale metabolic model of Brevundimonas subvibrioides ATCC 15264 (version 2.01)
AGORA2 reconstructs the metabolism of human-associated microbes: drafts from KBase/ModelSEED refined with the DEMETER pipeline (Heinken et al. 2023, PMID 36658342).

The model has 1191 reactions, 1102 metabolites and 609 genes. Metabolites by compartment: cytosol 912, extracellular space 95, periplasm 95.

Subsystems (reactions, genes):
- Transport, periplasmatic: 199, 0
- Fatty acid synthesis: 124, 25
- Glycerophospholipid metabolism: 116, 13
- Exchange/demand reaction: 102, 106
- Nucleotide interconversion: 46, 25
- Valine, leucine, and isoleucine metabolism: 40, 34
- Lipopolysaccharide biosynthesis: 30, 13
- Glycolysis/gluconeogenesis: 26, 26
- Folate metabolism: 22, 19
- Cell wall biosynthesis: 21, 18
- Glycine, serine, alanine, and threonine metabolism: 20, 22
- Citric acid cycle: 19, 14
- Arginine and proline metabolism: 19, 16
- Peptide metabolism: 18, 5
- Ubiquinone and other terpenoid-quinone biosynthesis: 17, 7
- Methionine and cysteine metabolism: 17, 16
- Terpenoid backbone biosynthesis: 17, 8
- Pyruvate metabolism: 16, 21
- Pentose phosphate pathway: 15, 11
- NAD metabolism: 13, 9
- Histidine metabolism: 13, 14
- Phenylalanine metabolism: 13, 12
- Vitamin B12 metabolism: 12, 7
- Pyrimidine synthesis: 12, 18
- Aminosugar metabolism: 11, 11
- Purine synthesis: 11, 12
- Vitamin B2 metabolism: 11, 8
- Pentose and glucuronate interconversions: 10, 9
- Tryptophan metabolism: 10, 13
- CoA synthesis: 10, 10
- Butanoate metabolism: 9, 9
- Vitamin B6 metabolism: 9, 6
- Fatty acid oxidation: 9, 10
- Thiamine metabolism: 9, 8
- Glutamate metabolism: 9, 8
- Glyoxylate and dicarboxylate metabolism: 8, 7
- Reactions with no subsystem: 8, 10
- Heme synthesis: 8, 7
- Glutathione metabolism: 7, 9
- Alanine and aspartate metabolism: 7, 6
- Galactose metabolism: 7, 7
- Tyrosine metabolism: 6, 6
- Starch and sucrose metabolism: 6, 7
- Porphyrin and chlorophyll metabolism: 6, 6
- Lysine metabolism: 6, 5
- Propanoate metabolism: 5, 8
- Biotin metabolism: 5, 6
- Fructose and mannose metabolism: 5, 4
- Purine catabolism: 4, 5
- Beta-alanine metabolism: 4, 3
- Urea cycle: 4, 3
- Sulfur metabolism: 4, 6
- Unassigned: 4, 2
- Cholesterol metabolism: 3, 2
- Pyrimidine catabolism: 3, 3
- Inositol phosphate metabolism: 3, 1
- ROS detoxification: 3, 6
- Nucleotide sugar metabolism: 2, 3
- Tetrahydrobiopterin metabolism: 2, 2
- Nucleotide salvage pathway: 2, 1
- Drug metabolism: 2, 0
- Others: 2, 3
- Carbon fixation pathways in prokaryotes: 1, 4
- Aminobenzoate degradation: 1, 1
- Heparan sulfate degradation: 1, 1
- tRNA Charging: 1, 1
- Miscellaneous: 1, 2
- Squalene and cholesterol synthesis: 1, 1
- Benzoate degradation: 1, 1
- Oxidative phosphorylation: 1, 1
- Selenoamino acid metabolism: 1, 1
- Plant polysaccharide degradation: 1, 0